Phosphatidylglycerol biosynthesis in Denitratisoma oestradiolicum

Class: Phospholipid metabolism. Proteins placed by automatic annotation (unreviewed entries).

Sub-pathway: phosphatidylglycerol from CDP-diacylglycerol
Step 2 of 2: phosphatidylglycerophosphatase (EC 3.1.3.27). Genes: pgpA (DENOEST_3794, A0A6S6Y0M8)
  a 1,2-diacyl-sn-glycero-3-phospho-(1'-sn-glycero-3'-phosphate) + H2O = a 1,2-diacyl-sn-glycero-3-phospho-(1'-sn-glycerol) + phosphate [RHEA:33751]
